Organism: Formosa sediminum PS13, genome GCF_007197735.1 (Bacteroidota); 9 of 10 orthologous groups of one pathway present.

- PyrB, Asparta (COG0540; Hte carbamoyltransferase, catalytic subunit): FNB79_RS12825 (WP_143381685.1, 309 aa)
- AllB, Dihydroorotase (COG0044; EC 3.5.2.3): FNB79_RS05825 (WP_143382569.1, 448 aa), FNB79_RS12705 (WP_143381662.1, 419 aa)
  (S)-dihydroorotate + H2O = N-carbamoyl-L-aspartate + H(+)
- PyrD, Dihydroorotate dehydrogenase (COG0167; EC 1.3.5.2): FNB79_RS09160 (WP_143381027.1, 344 aa)
  (S)-dihydroorotate + a quinone = orotate + a quinol
- PyrE, Orotate phosphoribosyltransferase (COG0461; EC 2.4.2.10): FNB79_RS07555 (WP_143380730.1, 214 aa)
  orotidine 5'-phosphate + diphosphate = orotate + 5-phospho-alpha-D-ribose 1-diphosphate
- PyrF, Orotidine-5'-phosphate decarboxylase (COG0284; EC 4.1.1.23): FNB79_RS00170 (WP_143379378.1, 272 aa)
  orotidine 5'-phosphate + H(+) = UMP + CO2
- Adk, Adenylate kinase (COG0563; EC 2.7.4.3): FNB79_RS07180 (WP_143380670.1, 369 aa)
  AMP + ATP = 2 ADP
- PyrH, Uridylate kinase (COG0528; EC 2.7.4.22): FNB79_RS03000 (WP_143379890.1, 235 aa)
  UMP + ATP = UDP + ADP
- Ndk, Nucleoside diphosphate kinase (COG0105; EC 2.7.4.6): FNB79_RS15950 (WP_143382303.1, 139 aa)
  (1) a ribonucleoside 5'-diphosphate + ATP = a ribonucleoside 5'-triphosphate + ADP. (2) a 2'-deoxyribonucleoside 5'-diphosphate + ATP = a 2'-deoxyribonucleoside 5'-triphosphate + ADP
- PyrG, CTP synthase (UTP-ammonia lyase) (COG0504; EC 6.3.4.2): FNB79_RS08920 (WP_143380986.1, 537 aa)
  UTP + L-glutamine + ATP + H2O = CTP + L-glutamate + ADP + phosphate + 2 H(+)
Not found in this genome: PyrC (COG0418)

Pathway or system: Pyrimidine biosynthesis.
